Organism: Gallus gallus

Inferred computationally, by protein orthology, from the curated human pathway; names of forms and residue numbers follow that pathway's proteins.

Steps:

(1) Homodimerization of VEGF proteins
Reaction: 2 VEGF -> VEGF dimer
Location: extracellular region
Where:
  VEGF = any of VEGFA(1-395), VEGFC, VEGFD, PGF
  VEGF dimer = any of VEGFA dimer, VEGFB dimer, VEGFC dimer, VEGFD dimer, PGF dimer
  VEGFA dimer = complex of 2 VEGFA(1-395)
  VEGFB dimer = complex of 2 VEGFA(22-207)
  VEGFC dimer = complex of 2 VEGFC
  VEGFD dimer = complex of 2 VEGFD
  PGF dimer = complex of 2 PGF
References, PMID: 16835467, 16633338
Leads on, in another pathway, to: VEGF-A,C,D bind to VEGFR2 leading to receptor dimerization; VEGFA,B,PLGF bind to VEGFR1 leading to receptor dimerization; VEGF-C,D bind to VEGFR3 leading to receptor dimerization

Members (sub-pathways included) (7): FLT1, FLT4, KDR, PGF, VEGFA, VEGFC, VEGFD

Pathway: VEGF ligand-receptor interactions
Reactome R-GGA-194313; GO: vascular endothelial growth factor receptor signaling pathway (GO:0048010)

Part of: Signaling by VEGF
Sub-pathways:
- VEGF binds to VEGFR leading to receptor dimerization

References, PMID: 16835467, 12613545, 15585754, 13678960, 17002866, 16633338, 16336962